Peptidoglycan biosynthesis - Burkholderia ambifaria AMMD
KEGG pathway bam00550
Organism: Burkholderia ambifaria AMMD (Prokaryotes > Bacteria > Betaproteobacteria > Burkholderia)
The steps and any description are KEGG's general ones. This genome's genes are matched to them by orthology.
Class: Metabolism > Glycan biosynthesis and metabolism

Reactions:
UDP-N-acetyl-alpha-D-glucosamine => UDP-N-acetyl-3-(1-carboxyvinyl)-D-glucosamine. Phosphoenolpyruvate + UDP-N-acetyl-alpha-D-glucosamine <=> UDP-N-acetyl-3-(1-carboxyvinyl)-D-glucosamine + Orthophosphate (R00660, EC 2.5.1.7). Catalysed by UDP-N-acetylglucosamine 1-carboxyvinyltransferase: Bamb_0341, Bamb_3804.
UDP-N-acetyl-3-(1-carboxyvinyl)-D-glucosamine => UDP-N-acetylmuramate. UDP-N-acetylmuramate + NAD+ <=> UDP-N-acetyl-3-(1-carboxyvinyl)-D-glucosamine + NADH + H+ (R03191, EC 1.3.1.98). Catalysed by UDP-N-acetylmuramate dehydrogenase: Bamb_2602.
UDP-N-acetylmuramate => UDP-N-acetylmuramoyl-L-alanine. ATP + UDP-N-acetylmuramate + L-Alanine <=> ADP + Orthophosphate + UDP-N-acetylmuramoyl-L-alanine (R03193, EC 6.3.2.8). Catalysed by UDP-N-acetylmuramate--alanine ligase: Bamb_0464.
UDP-N-acetylmuramoyl-L-alanine => UDP-N-acetylmuramoyl-L-alanyl-D-glutamate. ATP + UDP-N-acetylmuramoyl-L-alanine + D-Glutamate <=> ADP + Orthophosphate + UDP-N-acetylmuramoyl-L-alanyl-D-glutamate (R02783, EC 6.3.2.9). Catalysed by UDP-N-acetylmuramoylalanine--D-glutamate ligase: Bamb_0461.
UDP-N-acetylmuramoyl-L-alanyl-gamma-D-glutamyl-L-lysine + D-Alanyl-D-alanine => UDPMurNAc(oyl-L-Ala-D-gamma-Glu-L-Lys-D-Ala-D-Ala). ATP + UDP-N-acetylmuramoyl-L-alanyl-gamma-D-glutamyl-L-lysine + D-Alanyl-D-alanine <=> ADP + Orthophosphate + UDPMurNAc(oyl-L-Ala-D-gamma-Glu-L-Lys-D-Ala-D-Ala) (R04573, EC 6.3.2.10). Catalysed by UDP-N-acetylmuramoyl-tripeptide--D-alanyl-D-alanine ligase: Bamb_0459.
UDPMurNAc(oyl-L-Ala-D-gamma-Glu-L-Lys-D-Ala-D-Ala) + di-trans,poly-cis-Undecaprenyl phosphate => MurAc(oyl-L-Ala-D-gamma-Glu-L-Lys-D-Ala-D-Ala)-diphospho-undecaprenol. UDPMurNAc(oyl-L-Ala-D-gamma-Glu-L-Lys-D-Ala-D-Ala) + di-trans,poly-cis-Undecaprenyl phosphate <=> UMP + MurAc(oyl-L-Ala-D-gamma-Glu-L-Lys-D-Ala-D-Ala)-diphospho-undecaprenol (R05629, EC 2.7.8.13). Catalysed by phospho-N-acetylmuramoyl-pentapeptide-transferase: Bamb_0460.
MurAc(oyl-L-Ala-D-gamma-Glu-L-Lys-D-Ala-D-Ala)-diphospho-undecaprenol => Undecaprenyl-diphospho-N-acetylmuramoyl-(N-acetylglucosamine)-L-alanyl-gamma-D-glutamyl-L-lysyl-D-alanyl-D-alanine. MurAc(oyl-L-Ala-D-gamma-Glu-L-Lys-D-Ala-D-Ala)-diphospho-undecaprenol + UDP-N-acetyl-alpha-D-glucosamine <=> Undecaprenyl-diphospho-N-acetylmuramoyl-(N-acetylglucosamine)-L-alanyl-gamma-D-glutamyl-L-lysyl-D-alanyl-D-alanine + UDP (R05662, EC 2.4.1.227). Catalysed by UDP-N-acetylglucosamine--N-acetylmuramyl-(pentapeptide) pyrophosphoryl-undecaprenol N-acetylglucosamine transferase: Bamb_0463.
UDP-N-acetylmuramoyl-L-alanyl-D-glutamate => UDP-N-acetylmuramoyl-L-alanyl-gamma-D-glutamyl-meso-2,6-diaminopimelate. ATP + UDP-N-acetylmuramoyl-L-alanyl-D-glutamate + meso-2,6-Diaminoheptanedioate <=> ADP + Orthophosphate + UDP-N-acetylmuramoyl-L-alanyl-gamma-D-glutamyl-meso-2,6-diaminopimelate (R02788, EC 6.3.2.13). Catalysed by UDP-N-acetylmuramoyl-L-alanyl-D-glutamate--2,6-diaminopimelate ligase: Bamb_0458.
UDP-N-acetylmuramoyl-L-alanyl-gamma-D-glutamyl-meso-2,6-diaminopimelate + D-Alanyl-D-alanine => UDP-N-acetylmuramoyl-L-alanyl-D-glutamyl-6-carboxy-L-lysyl-D-alanyl-D-alanine. ATP + UDP-N-acetylmuramoyl-L-alanyl-gamma-D-glutamyl-meso-2,6-diaminopimelate + D-Alanyl-D-alanine <=> ADP + Orthophosphate + UDP-N-acetylmuramoyl-L-alanyl-D-glutamyl-6-carboxy-L-lysyl-D-alanyl-D-alanine (R04617, EC 6.3.2.10). Catalysed by UDP-N-acetylmuramoyl-tripeptide--D-alanyl-D-alanine ligase: Bamb_0459.
UDP-N-acetylmuramoyl-L-alanyl-D-glutamyl-6-carboxy-L-lysyl-D-alanyl-D-alanine + di-trans,poly-cis-Undecaprenyl phosphate => Undecaprenyl-diphospho-N-acetylmuramoyl-L-alanyl-D-glutamyl-meso-2,6-diaminopimeloyl-D-alanyl-D-alanine. UDP-N-acetylmuramoyl-L-alanyl-D-glutamyl-6-carboxy-L-lysyl-D-alanyl-D-alanine + di-trans,poly-cis-Undecaprenyl phosphate <=> UMP + Undecaprenyl-diphospho-N-acetylmuramoyl-L-alanyl-D-glutamyl-meso-2,6-diaminopimeloyl-D-alanyl-D-alanine (R05630, EC 2.7.8.13). Catalysed by phospho-N-acetylmuramoyl-pentapeptide-transferase: Bamb_0460.
Undecaprenyl-diphospho-N-acetylmuramoyl-L-alanyl-D-glutamyl-meso-2,6-diaminopimeloyl-D-alanyl-D-alanine => Undecaprenyl-diphospho-N-acetylmuramoyl-(N-acetylglucosamine)-L-alanyl-D-glutamyl-meso-2,6-diaminopimeloyl-D-alanyl-D-alanine. Undecaprenyl-diphospho-N-acetylmuramoyl-L-alanyl-D-glutamyl-meso-2,6-diaminopimeloyl-D-alanyl-D-alanine + UDP-N-acetyl-alpha-D-glucosamine <=> Undecaprenyl-diphospho-N-acetylmuramoyl-(N-acetylglucosamine)-L-alanyl-D-glutamyl-meso-2,6-diaminopimeloyl-D-alanyl-D-alanine + UDP (R05032, EC 2.4.1.227). Catalysed by UDP-N-acetylglucosamine--N-acetylmuramyl-(pentapeptide) pyrophosphoryl-undecaprenol N-acetylglucosamine transferase: Bamb_0463.
UDP-N-acetyl-3-(1-carboxyvinyl)-D-glucosamine => UDP-N-acetylmuramate. UDP-N-acetylmuramate + NADP+ <=> UDP-N-acetyl-3-(1-carboxyvinyl)-D-glucosamine + NADPH + H+ (R03192, EC 1.3.1.98). Catalysed by UDP-N-acetylmuramate dehydrogenase: Bamb_2602.
D-Alanine <=> D-Alanyl-D-alanine. ATP + 2 D-Alanine <=> ADP + Orthophosphate + D-Alanyl-D-alanine (R01150, EC 6.3.2.4). Catalysed by D-alanine-D-alanine ligase: Bamb_0465.
trans,trans-Farnesyl diphosphate => di-trans,poly-cis-Undecaprenyl diphosphate. trans,trans-Farnesyl diphosphate + 8 Isopentenyl diphosphate <=> di-trans,poly-cis-Undecaprenyl diphosphate + 8 Diphosphate (R06447, EC 2.5.1.31). Catalysed by undecaprenyl diphosphate synthase: Bamb_2048.
di-trans,poly-cis-Undecaprenyl diphosphate => di-trans,poly-cis-Undecaprenyl phosphate. di-trans,poly-cis-Undecaprenyl diphosphate + H2O <=> di-trans,poly-cis-Undecaprenyl phosphate + Orthophosphate (R05627, EC 3.6.1.27). Catalysed by undecaprenyl-diphosphatase: Bamb_0794, Bamb_1204; undecaprenyl-diphosphatase: Bamb_4984.

Other genes on the map:
Bamb_0515: monofunctional biosynthetic peptidoglycan transglycosylase [K03814; EC 2.4.99.28]
Bamb_0306: penicillin-binding protein, 1A family [K05366; EC 2.4.99.28, 3.4.16.4]
Bamb_1935: penicillin-binding protein, 1A family [K05366; EC 2.4.99.28, 3.4.16.4]
Bamb_3770: Peptidoglycan glycosyltransferase [K05366; EC 2.4.99.28, 3.4.16.4]
Bamb_4618: glycosyl transferase, family 51 [K05366; EC 2.4.99.28, 3.4.16.4]
Bamb_4779: penicillin-binding protein, 1A family [K05366; EC 2.4.99.28, 3.4.16.4]
Bamb_3981: penicillin-binding protein 1C [K05367; EC 2.4.99.28]
Bamb_0462: cell division-specific peptidoglycan biosynthesis regulator FtsW [K03588; EC 2.4.99.28]
Bamb_3169: cell elongation-specific peptidoglycan biosynthesis regulator RodA [K05837; EC 2.4.99.28]
Bamb_3168: cell elongation-specific peptidoglycan D,D-transpeptidase [K05515; EC 3.4.16.4]
Bamb_0457: peptidoglycan synthetase FtsI [K03587; EC 3.4.16.4]
Bamb_3649: peptidoglycan synthetase FtsI [K03587; EC 3.4.16.4]
Bamb_2943: penicillin-binding protein 6, Serine peptidase, MEROPS family S11 [K07258; EC 3.4.16.4]
Bamb_2666: D-Ala-D-Ala carboxypeptidase PBP3, Serine peptidase, MEROPS family S13 [K07259; EC 3.4.16.4, 3.4.21.-]
